Nucleotide excision repair - Yoonia phaeophyticola
KEGG pathway yphy03420
Organism: Yoonia phaeophyticola (Prokaryotes > Bacteria > Alphaproteobacteria > Yoonia)
The steps and any description are KEGG's general ones. This genome's genes are matched to them by orthology.
Class: Genetic Information Processing > Replication and repair

Genes
- mfd (AABB29_12655): (GenBank) transcription-repair coupling factor [K03723; EC 5.6.2.4]
- uvrA (AABB29_12345): (GenBank) excinuclease ABC subunit UvrA [K03701]
- uvrB (AABB29_18210): (GenBank) excinuclease ABC subunit UvrB [K03702]
- uvrC (AABB29_19630): (GenBank) excinuclease ABC subunit UvrC [K03703]
- AABB29_10250: ATP-dependent helicase [K03657; EC 5.6.2.4]
- AABB29_20305: ATP-dependent helicase [K03657; EC 5.6.2.4]
- polA (AABB29_09190): (GenBank) DNA polymerase I [K02335; EC 2.7.7.7]
- ligA (AABB29_13085): (GenBank) NAD-dependent DNA ligase LigA [K01972; EC 6.5.1.2]
